A KEGG organism pathway
Organism: Pyrgilauda ruficollis (rufous-necked snowfinch) (Eukaryotes > Animals > Birds > Passeriformes)
Projected from a reference pathway through KEGG orthologs, so not all of it need apply to this organism.

## Interactions and regulation (reference wiring, genes placed by orthology)
  Key: -> activation, -| inhibition, => induced expression, =| repressed expression, --- binding, -+- dissociation, ..> indirect effect, -/- lost interaction, ... state change.
  SORBS1 --- FLOT1/FLOT2
  RAPGEF1 --- CBL/CBLB
  RAPGEF1 -> RHOQ
  CRK/CRKL -> RHOQ
  EXOC7 --- RHOQ
  SOCS1/SOCS4 -| INSR (dephosphorylation)
  INSR -> SH2B2; CBL/CBLB; SHC1 group (SHC1, SHC2, SHC3, SHC4); IRS1/IRS2/IRS4 (phosphorylation)
  SH2B2 -> CBL/CBLB (inhibition)
  IRS1/IRS2/IRS4 -> GRB2; PIK3CD group (PIK3CD, PIK3CA, PIK3CB, PIK3R1, PIK3R2, 121361937 [PIK3R1_2_3])
  PIK3CD group -> PRKCZ/PRKCI; PDPK1; the complex of RPTOR + MTOR via Phosphatidylinositol-3,4,5-trisphosphate
  PRKCZ/PRKCI ..> SREBF1
  SREBF1 -> ACACA/ACACB; FASN; HK3 group (HK3, GCK, 121359742 [HK], 121365667 [HK], 121365705 [HK]) (indirect effect)
  PDPK1 -> AKT1/AKT3; RPS6KB2/RPS6KB1 (phosphorylation)
  PDPK1 -> PRKCZ/PRKCI (phosphorylation)
  AKT1/AKT3 -> PDE3B; the complex of RPTOR + MTOR (phosphorylation)
  AKT1/AKT3 -| FOXO1; GSK3B; TSC2 (phosphorylation)
  AKT1/AKT3 ..> PPP1CA group (PPP1CA, PPP1CB, PPP1CC, PPP1R3C, PPP1R3A, PPP1R3D, PPP1R3B, 121348887 [PPP1R3], 121359441 [PPP1R3])
  GSK3B -| GYS2 (phosphorylation)
  GYS2 -> Starch
  FOXO1 -+- PPARGC1A
  FOXO1 => G6PC1/G6PC3/G6PC2; 121360718 [FBP]/121360719 [FBP]; PCK1
  PPP1CA group -| PHKG1 group (PHKG1, CALML4, CALM1, PHKB, PHKA2, PHKA1, 121355710 [CALM]) (dephosphorylation)
  PPP1CA group -> GYS2 (dephosphorylation)
  PHKG1 group -> PYGL/PYGB (phosphorylation)
  PYGL/PYGB -| Starch
  PDE3B -| 3',5'-Cyclic AMP
  3',5'-Cyclic AMP -> PRKACB group (PRKACB, PRKAR1B, PRKAR2A, PRKAR2B, PRKAR1A)
  the complex of RPTOR + MTOR -> RPS6KB2/RPS6KB1 (phosphorylation)
  the complex of RPTOR + MTOR -| EIF4EBP1 (phosphorylation)
  EIF4EBP1 -| EIF4E2/EIF4E1B/EIF4E
  RPS6KB2/RPS6KB1 -> RPS6
  GRB2 -> SOS2/SOS1
  SOS2/SOS1 -> HRAS/KRAS/NRAS
  HRAS/KRAS/NRAS -> BRAF/RAF1
  BRAF/RAF1 -> MAP2K1/MAP2K2 (phosphorylation)
  MAP2K1/MAP2K2 -> MAPK1 (phosphorylation)
  MAPK1 -> MKNK2/MKNK1 (phosphorylation)
  MKNK2/MKNK1 -> EIF4E2/EIF4E1B/EIF4E (phosphorylation)
  SHC1 group -> GRB2
  PTPN1 -| INSR; IRS1/IRS2/IRS4 (dephosphorylation)
  INPPL1/121363076 [SHIP2] -| Phosphatidylinositol-3,4,5-trisphosphate
  INPP5A -| Phosphatidylinositol-3,4,5-trisphosphate
  PRKAA1 group (PRKAA1, PRKAA2, PRKAB2, PRKAB1, PRKAG1, PRKAG3, PRKAG2, 121357718 [PRKAA]) -| ACACA/ACACB (phosphorylation)
  INS -> INSR
  MAPK8/MAPK9/MAPK10 -| IRS1/IRS2/IRS4 (phosphorylation)
  IKBKB -| IRS1/IRS2/IRS4 (phosphorylation)
  PTPRF -| INSR; IRS1/IRS2/IRS4 (dephosphorylation)
  PTPRF ..> SHC1 group
  the complex of TSC2 + TSC1 -| RHEB
  RHEB -> the complex of RPTOR + MTOR

## Genes
  FASN (121352757): fatty acid synthase [K00665; EC 2.3.1.85]
  PYGL (121348707): glycogen phosphorylase, liver form isoform X1 [K00688; EC 2.4.1.1]
  PYGB (121353910): glycogen phosphorylase, brain form [K00688; EC 2.4.1.1]
  GYS2 (121352104): glycogen [starch] synthase, liver isoform X1 [K00693; EC 2.4.1.11]
  121359742: hexokinase-2 isoform X1 [K00844; EC 2.7.1.1]
  HK3 (121361418): hexokinase-3 [K00844; EC 2.7.1.1]
  121365667: hexokinase-1 [K00844; EC 2.7.1.1]
  121365705: hexokinase HKDC1-like isoform X1 [K00844; EC 2.7.1.1]
  PHKG1 (121361655): phosphorylase b kinase gamma catalytic chain, skeletal muscle/heart isoform [K00871; EC 2.7.11.19]
  PIK3CD (121349627): phosphatidylinositol 4,5-bisphosphate 3-kinase catalytic subunit delta isoform isoform X1 [K00922; EC 2.7.1.153]
  PIK3CA (121353797): phosphatidylinositol 4,5-bisphosphate 3-kinase catalytic subunit alpha isoform [K00922; EC 2.7.1.153]
  PIK3CB (121364047): phosphatidylinositol 4,5-bisphosphate 3-kinase catalytic subunit beta isoform [K00922; EC 2.7.1.153]
  G6PC1 (121351155): glucose-6-phosphatase catalytic subunit 1 isoform X1 [K01084; EC 3.1.3.9]
  G6PC3 (121352464): glucose-6-phosphatase 3 [K01084; EC 3.1.3.9]
  G6PC2 (121356646): glucose-6-phosphatase 2 [K01084; EC 3.1.3.9]
  INPP5A (121353476): inositol polyphosphate-5-phosphatase A isoform X1 [K01106; EC 3.1.3.56]
  PCK1 (121359508): phosphoenolpyruvate carboxykinase, cytosolic [GTP] [K01596; EC 4.1.1.32]
  ACACB (121364815): acetyl-CoA carboxylase 2 isoform X1 [K01946; EC 6.4.1.2, 6.3.4.14, 2.1.3.15]
  CALML4 (121354489): calmodulin-like protein 4 isoform X1 [K02183]
  121355710: calmodulin, striated muscle [K02183]
  CALM1 (121355986): calmodulin-1 [K02183]
  PIK3R1 (121355311): phosphatidylinositol 3-kinase regulatory subunit alpha isoform X1 [K02649]
  PIK3R2 (121361353): phosphatidylinositol 3-kinase regulatory subunit beta [K02649]
  121361937: phosphoinositide-3-kinase regulatory subunit alpha/beta/delta [K02649]
  HRAS (121360994): GTPase HRas [K02833]
  RPS6 (121363330): small subunit ribosomal protein S6e [K02991]
  GSK3B (121351746): glycogen synthase kinase-3 beta [K03083; EC 2.7.11.26]
  SOS2 (121348679): son of sevenless homolog 2 [K03099]
  SOS1 (121358630): son of sevenless homolog 1 isoform X1 [K03099]
  EIF4E2 (121353687): eukaryotic translation initiation factor 4E type 2 isoform X1 [K03259]
  EIF4E1B (121361391): eukaryotic translation initiation factor 4E type 1B [K03259]
  EIF4E (121362598): eukaryotic translation initiation factor 4E isoform X1 [K03259]
  121360718: fructose-1,6-bisphosphatase isozyme 2 [K03841; EC 3.1.3.11]
  121360719: fructose-1,6-bisphosphatase 1-like [K03841; EC 3.1.3.11]
  PRKACB (121361926): cAMP-dependent protein kinase catalytic subunit beta isoform X1 [K04345; EC 2.7.11.11]
  GRB2 (121363830): growth factor receptor-bound protein 2 [K04364]
  BRAF (121364303): serine/threonine-protein kinase B-raf isoform X1 [K04365; EC 2.7.11.1]
  RAF1 (121349059): RAF proto-oncogene serine/threonine-protein kinase isoform X1 [K04366; EC 2.7.11.1]
  MAP2K1 (121354353): dual specificity mitogen-activated protein kinase kinase 1 [K04368; EC 2.7.12.2]
  MAP2K2 (121349910): dual specificity mitogen-activated protein kinase kinase 2 [K04369; EC 2.7.12.2]
  MAPK1 (121365143): mitogen-activated protein kinase 1 [K04371; EC 2.7.11.24]
  MKNK2 (121353358): MAP kinase-interacting serine/threonine-protein kinase 2 [K04372; EC 2.7.11.1]
  MKNK1 (121362049): MAP kinase-interacting serine/threonine-protein kinase 1 isoform X1 [K04372; EC 2.7.11.1]
  CRK (121361767): adapter molecule crk isoform X1 [K04438]
  CRKL (121364856): crk-like protein [K04438]
  MAPK8 (121350038): mitogen-activated protein kinase 8 isoform X1 [K04440; EC 2.7.11.24]
  MAPK9 (121361485): mitogen-activated protein kinase 9 isoform X1 [K04440; EC 2.7.11.24]
  MAPK10 (121365224): mitogen-activated protein kinase 10 isoform X1 [K04440; EC 2.7.11.24]
  AKT1 (121358263): RAC-alpha serine/threonine-protein kinase isoform X1 [K04456; EC 2.7.11.1]
  AKT3 (121358719): RAC-gamma serine/threonine-protein kinase isoform X1 [K04456; EC 2.7.11.1]
  INS (121361012): insulin [K04526]
  INSR (121360714): insulin receptor [K04527; EC 2.7.10.1]
  RPS6KB2 (121355154): ribosomal protein S6 kinase beta-2 isoform X1 [K04688; EC 2.7.11.1]
  RPS6KB1 (121361560): ribosomal protein S6 kinase beta-1 isoform X1 [K04688; EC 2.7.11.1]
  SOCS1 (121350976): suppressor of cytokine signaling 1 [K04694]
  SOCS4 (121358540): suppressor of cytokine signaling 4 [K04697]
  CBL (121350077): E3 ubiquitin-protein ligase CBL [K04707; EC 2.3.2.27]
  PRKAR1B (121350811): cAMP-dependent protein kinase regulator [K04739]
  PRKAR2A (121352770): cAMP-dependent protein kinase regulator [K04739]
  PRKAR2B (121357425): cAMP-dependent protein kinase regulator [K04739]
  PRKAR1A (121363412): cAMP-dependent protein kinase regulator [K04739]
  PTPRF (121362106): receptor-type tyrosine-protein phosphatase F [K05695; EC 3.1.3.48]
  PTPN1 (121359491): tyrosine-protein phosphatase non-receptor type 1 [K05696; EC 3.1.3.48]
  PRKCI (121353758): protein kinase C iota type isoform X1 [K06069; EC 2.7.11.13]
  SORBS1 (121357069): sorbin and SH3 domain containing protein 1 [K06086]
  PPP1CA (121355156): serine/threonine-protein phosphatase PP1-alpha catalytic subunit [K06269; EC 3.1.3.16]
  PPP1CB (121358769): serine/threonine-protein phosphatase PP1-beta catalytic subunit isoform X1 [K06269; EC 3.1.3.16]
  PPP1CC (121364966): serine/threonine-protein phosphatase PP1-gamma catalytic subunit [K06269; EC 3.1.3.16]
  PDPK1 (121365851): 3-phosphoinositide-dependent protein kinase 1 isoform X1 [K06276; EC 2.7.11.1]
  RAPGEF1 (121357576): rap guanine nucleotide exchange factor 1 isoform X1 [K06277]
  SHC1 (121352206): SHC-transforming protein 1 isoform X1 [K06279]
  IRS2 (121356275): insulin receptor substrate 2 [K07187]
  IRS4 (121363155): insulin receptor substrate 2 [K07187]
  121348887: protein phosphatase 1 regulatory subunit 3A/B/C/D/E [K07189]
  PPP1R3C (121350310): protein phosphatase 1 regulatory subunit 3A/B/C/D/E [K07189]
  PPP1R3A (121355839): protein phosphatase 1 regulatory subunit 3A/B/C/D/E [K07189]
  121359441: protein phosphatase 1 regulatory subunit 3A/B/C/D/E [K07189]
  PPP1R3D (121359467): protein phosphatase 1 regulatory subunit 3A/B/C/D/E [K07189]
  PPP1R3B (121360300): protein phosphatase 1 regulatory subunit 3A/B/C/D/E [K07189]
  PHKB (121348970): phosphorylase kinase alpha/beta subunit [K07190]
  PHKA2 (121356175): phosphorylase kinase alpha/beta subunit [K07190]
  PHKA1 (121362863): phosphorylase kinase alpha/beta subunit [K07190]
  FLOT1 (121357874): flotillin-1 [K07192]
  FLOT2 (121361687): flotillin-2 isoform X1 [K07192]
  SH2B2 (121361670): SH2B adapter protein 2 [K07193]
  RHOQ (121358824): Ras homolog gene family, member Q [K07194]
  EXOC7 (121363831): exocyst complex component 7 isoform X1 [K07195]
  SREBF1 (121350687): sterol regulatory element-binding transcription factor 1 [K07197]
  PRKAA1 (121356199): 5'-AMP-activated protein kinase catalytic subunit alpha-1 [K07198; EC 2.7.11.31]
  121357718: 5'-AMP-activated protein kinase catalytic subunit alpha-1-like isoform X1 [K07198; EC 2.7.11.31]
  PRKAA2 (121361990): 5'-AMP-activated protein kinase catalytic subunit alpha-2 isoform X1 [K07198; EC 2.7.11.31]
  PRKAB2 (121359825): 5'-AMP-activated protein kinase, regulatory beta subunit [K07199]
  PRKAB1 (121365032): 5'-AMP-activated protein kinase, regulatory beta subunit [K07199]
  PRKAG1 (121356313): 5'-AMP-activated protein kinase, regulatory gamma subunit [K07200]
  PRKAG3 (121356765): 5'-AMP-activated protein kinase, regulatory gamma subunit [K07200]
  PRKAG2 (121363728): 5'-AMP-activated protein kinase, regulatory gamma subunit [K07200]
  FOXO1 (121353283): forkhead box protein O1 [K07201]
  PPARGC1A (121353084): alpha peroxisome proliferator-activated receptor gamma coactivator 1-alpha [K07202]
  MTOR (121351320): serine/threonine-protein kinase mTOR isoform X1 [K07203; EC 2.7.11.1]
  RPTOR (121363383): regulatory associated protein of mTOR [K07204]
  EIF4EBP1 (121360057): eukaryotic translation initiation factor 4E-binding protein 1 isoform X1 [K07205]
  TSC1 (121357501): tuberous sclerosis 1 [K07206]
  TSC2 (121365816): tuberin isoform X1 [K07207]
  RHEB (121363950): Ras homolog enriched in brain [K07208]
  IKBKB (121359273): inhibitor of nuclear factor kappa-B kinase subunit beta [K07209; EC 2.7.11.10]
  KRAS (121354764): GTPase KRas [K07827]
  NRAS (121349762): GTPase NRas [K07828]
  ACACA (121361810): acetyl-CoA carboxylase 1 isoform X1 [K11262; EC 6.4.1.2, 6.3.4.14, 2.1.3.15]
  GCK (121359823): hexokinase-4 [K12407; EC 2.7.1.2]
  PDE3B (121361029): cGMP-inhibited 3',5'-cyclic phosphodiesterase B isoform X1 [K13296; EC 3.1.4.17]
  INPPL1 (121354720): phosphatidylinositol 3,4,5-trisphosphate 5-phosphatase 2 isoform X1 [K15909; EC 3.1.3.86]
  121363076: phosphatidylinositol 3,4,5-trisphosphate 5-phosphatase 2-like [K15909; EC 3.1.3.86]
  IRS1 (121357951): insulin receptor substrate 1 [K16172]
  SHC2 (121361768): SHC-transforming protein 2 [K17447]
  SHC3 (121363937): SHC-transforming protein 3 [K17448]
  SHC4 (121354436): SHC-transforming protein 4 [K17449]
  TBC1D4 (121355654): TBC1 domain family member 4 [K17902]
  PRKCZ (121351477): protein kinase C zeta type isoform X1 [K18952; EC 2.7.11.13]
  CBLB (121351645): E3 ubiquitin-protein ligase CBL-B isoform X1 [K22517; EC 2.3.2.27]

This pathway is Insulin signaling pathway - Pyrgilauda ruficollis (rufous-necked snowfinch).
KEGG pathway pruf04910
Class: Organismal Systems > Endocrine system
